MapMan bin: Redox homeostasis > ascorbate-based redox regulation > cytosolic ascorbate peroxidase (APX)
Species: Glycine max
Database: MapMan bin assignment (MapMan store resource 533)
Identifier: 10.5.1
Parent bin: Redox homeostasis > ascorbate-based redox regulation

Genes assigned to this bin (2):
- APX2 (L-ascorbate peroxidase 2)
- glyma.u021900
